CEACAM1
Organism: Pan troglodytes

Ligands in cell-cell communication lists:
CEACAM1: listed by ConnectomeDB2025; inferred from the human pair; PMID 11520797
CEACAM5: listed by ConnectomeDB2025; inferred from the human pair; PMID 15905509
CEACAM6: listed by ConnectomeDB2025; inferred from the human pair; PMID 35141051
CEACAM8: listed by ConnectomeDB2025; inferred from the human pair; PMID 24743304